Pathway: Phenylalanine, tyrosine and tryptophan biosynthesis - Candidatus Tachikawaea gelatinosa
KEGG pathway sbw00400
Organism: Candidatus Tachikawaea gelatinosa (Prokaryotes > Bacteria > Enterobacteria > Tachikawaea)
Projected from a reference pathway through KEGG orthologs, so not all of it need apply to this organism.
Only part of this genome's gene assignments is listed here.
Class: Metabolism > Amino acid metabolism

Shikimate pathway, phosphoenolpyruvate + erythrose-4P => chorismate (module M00022, complete in this genome)
Step 1: Phosphoenolpyruvate + D-Erythrose 4-phosphate => 2-Dehydro-3-deoxy-D-arabino-heptonate 7-phosphate. Phosphoenolpyruvate + D-Erythrose 4-phosphate + H2O <=> 2-Dehydro-3-deoxy-D-arabino-heptonate 7-phosphate + Orthophosphate (R01826, EC 2.5.1.54). Catalysed by 3-deoxy-7-phosphoheptulonate synthase: aroF (TGUWTKB_4260).
Step 2: 2-Dehydro-3-deoxy-D-arabino-heptonate 7-phosphate => 3-Dehydroquinate. 2-Dehydro-3-deoxy-D-arabino-heptonate 7-phosphate <=> 3-Dehydroquinate + Orthophosphate (R03083, EC 4.2.3.4). Catalysed by 3-dehydroquinate synthase: aroB (TGUWTKB_3310).
Step 3: 3-Dehydroquinate <=> 3-Dehydroshikimate. 3-Dehydroquinate <=> 3-Dehydroshikimate + H2O (R03084, EC 4.2.1.10). Catalysed by 3-dehydroquinate dehydratase II: aroQ (TGUWTKB_4660).
Step 4: 3-Dehydroshikimate <=> Shikimate. Shikimate + NADP+ <=> 3-Dehydroshikimate + NADPH + H+ (R02413, EC 1.1.1.25). Catalysed by shikimate dehydrogenase: aroE (TGUWTKB_2890).
Step 5: Shikimate => Shikimate 3-phosphate. ATP + Shikimate <=> ADP + Shikimate 3-phosphate (R02412, EC 2.7.1.71). Catalysed by shikimate kinase: aroK (TGUWTKB_3300).
Step 6: Shikimate 3-phosphate <=> 5-O-(1-Carboxyvinyl)-3-phosphoshikimate. Phosphoenolpyruvate + Shikimate 3-phosphate <=> Orthophosphate + 5-O-(1-Carboxyvinyl)-3-phosphoshikimate (R03460, EC 2.5.1.19). Catalysed by 3-phosphoshikimate 1-carboxyvinyltransferase: aroA (TGUWTKB_2620).
Step 7: 5-O-(1-Carboxyvinyl)-3-phosphoshikimate => Chorismate. 5-O-(1-Carboxyvinyl)-3-phosphoshikimate <=> Chorismate + Orthophosphate (R01714, EC 4.2.3.5). Catalysed by chorismate synthase: aroC (TGUWTKB_0700).

Tryptophan biosynthesis, chorismate => tryptophan (module M00023, complete in this genome)
Step 1: Chorismate => Anthranilate. Chorismate + Ammonia <=> Anthranilate + Pyruvate + H2O (R00985, EC 4.1.3.27). Catalysed by anthranilate synthase component I: trpE (TGUWTKB_5400); anthranilate synthase component II: trpD (TGUWTKB_5410). Alternatively: Chorismate + L-Glutamine <=> Anthranilate + Pyruvate + L-Glutamate (R00986, EC 4.1.3.27). Catalysed by anthranilate synthase component I: trpE; anthranilate synthase component II: trpD.
Step 2: Anthranilate <=> N-(5-Phospho-D-ribosyl)anthranilate. N-(5-Phospho-D-ribosyl)anthranilate + Diphosphate <=> Anthranilate + 5-Phospho-alpha-D-ribose 1-diphosphate (R01073, EC 2.4.2.18). Catalysed by anthranilate phosphoribosyltransferase: trpD (TGUWTKB_5420).
Step 3: N-(5-Phospho-D-ribosyl)anthranilate <=> 1-(2-Carboxyphenylamino)-1-deoxy-D-ribulose 5-phosphate (R03509, EC 5.3.1.24). Catalysed by indole-3-glycerol phosphate synthase / phosphoribosylanthranilate isomerase: trpC (TGUWTKB_5430).
Step 4: 1-(2-Carboxyphenylamino)-1-deoxy-D-ribulose 5-phosphate <=> Indoleglycerol phosphate. 1-(2-Carboxyphenylamino)-1-deoxy-D-ribulose 5-phosphate <=> Indoleglycerol phosphate + CO2 + H2O (R03508, EC 4.1.1.48). Catalysed by indole-3-glycerol phosphate synthase / phosphoribosylanthranilate isomerase: trpC.
Step 5: Indoleglycerol phosphate <=> L-Tryptophan. L-Serine + Indoleglycerol phosphate <=> L-Tryptophan + D-Glyceraldehyde 3-phosphate + H2O (R02722, EC 4.2.1.20). Catalysed by tryptophan synthase alpha chain: trpA (TGUWTKB_5450); tryptophan synthase beta chain: trpB (TGUWTKB_5440).

Phenylalanine biosynthesis, chorismate => phenylpyruvate => phenylalanine (module M00024, partly present)
Step 1: Chorismate <=> Prephenate (R01715, EC 5.4.99.5). Catalysed by chorismate mutase / prephenate dehydratase: pheA (TGUWTKB_4240); chorismate mutase / prephenate dehydrogenase: tyrA (TGUWTKB_4250).
Step 2: Prephenate => Phenylpyruvate. Prephenate <=> Phenylpyruvate + H2O + CO2 (R01373, EC 4.2.1.51). Catalysed by chorismate mutase / prephenate dehydratase: pheA.
Step 3: Phenylpyruvate <=> L-Phenylalanine. L-Phenylalanine + 2-Oxoglutarate <=> Phenylpyruvate + L-Glutamate (R00694, EC 2.6.1.9). Catalysed by histidinol-phosphate aminotransferase: hisC (TGUWTKB_4800).

Tyrosine biosynthesis, chorismate => HPP => tyrosine (module M00025, partly present)
Step 1: Chorismate <=> Prephenate. Reaction R01715 (pheA, tyrA), as in step 1 of module M00024.
Step 2: Prephenate <=> 3-(4-Hydroxyphenyl)pyruvate. Prephenate + NAD+ <=> 3-(4-Hydroxyphenyl)pyruvate + CO2 + NADH + H+ (R01728, EC 1.3.1.12). Catalysed by chorismate mutase / prephenate dehydrogenase: tyrA.
Step 3: 3-(4-Hydroxyphenyl)pyruvate <=> L-Tyrosine. L-Tyrosine + 2-Oxoglutarate <=> 3-(4-Hydroxyphenyl)pyruvate + L-Glutamate (R00734, EC 2.6.1.9). Catalysed by histidinol-phosphate aminotransferase: hisC.

Further reactions
- L-Arogenate => L-Phenylalanine. L-Arogenate <=> L-Phenylalanine + H2O + CO2 (R00691, EC 4.2.1.51). Catalysed by chorismate mutase / prephenate dehydratase: pheA.
- Indoleglycerol phosphate <=> Indole. Indoleglycerol phosphate <=> Indole + D-Glyceraldehyde 3-phosphate (R02340, EC 4.2.1.20). Catalysed by tryptophan synthase alpha chain: trpA; tryptophan synthase beta chain: trpB.
- Indole => L-Tryptophan. L-Serine + Indole <=> L-Tryptophan + H2O (R00674, EC 4.2.1.20). Catalysed by tryptophan synthase alpha chain: trpA; tryptophan synthase beta chain: trpB.

Modules complete in this genome
- Shikimate pathway, phosphoenolpyruvate + erythrose-4P => chorismate (M00022)
- Tryptophan biosynthesis, chorismate => tryptophan (M00023)
